A KEGG organism pathway
Organism: Brettanomyces nanus (Eukaryotes > Fungi > Ascomycetes > Pichiomycetes)
Genes are placed on KEGG's reference pathway by orthology. The organism may not use every step.

## Reaction sequence 1 (genes listed for only part of it)
Step 1: D-Glucose 1-phosphate => UDP-glucose. UTP + D-Glucose 1-phosphate <=> Diphosphate + UDP-glucose (R00289, EC 2.7.7.9). Catalysed by UTP--glucose-1-phosphate uridylyltransferase: UGP1 (FOA43_003511).
Step 2: UDP-glucose => Amylose. UDP-glucose + Amylose <=> UDP + Amylose (R00292, EC 2.4.1.11). Catalysed by glycogen synthase: GSY1 (FOA43_001672); glycogenin: FOA43_003103.
Step 3: From the substrate of step 1: D-Glucose 1-phosphate => ADP-glucose. Reaction R00948. No gene is listed for this step.
Step 4: ADP-glucose => Amylose. Reaction R02421. No gene is listed for this step.
Step 5: Amylose <=> Starch (R02110, EC 2.4.1.18). Catalysed by 1,4-alpha-glucan branching enzyme: GLC3 (FOA43_000383).

## Reaction sequence 2
Step 1: Starch => D-Glucose 1-phosphate. Starch + Orthophosphate <=> Amylose + D-Glucose 1-phosphate (R02111, EC 2.4.1.1). Catalysed by glycogen phosphorylase: GPH1 (FOA43_002414); glycogen debranching enzyme: FOA43_002560.
Step 2: D-Glucose 1-phosphate <=> D-Glucose 6-phosphate (R08639, EC 5.4.2.2). Catalysed by phosphoglucomutase: PGM2 (FOA43_000505), FOA43_000855.

## Further reactions
* D-Glucose => D-Glucose 6-phosphate. ATP + D-Glucose <=> ADP + D-Glucose 6-phosphate (R00299, EC 2.7.1.1). Catalysed by hexokinase: FOA43_003183, FOA43_003595, FOA43_001978.
* alpha,alpha-Trehalose => D-Glucose. alpha,alpha-Trehalose + H2O <=> 2 D-Glucose (R00010, EC 3.2.1.28). Catalysed by alpha,alpha-trehalase: NTH1 (FOA43_001382).
* D-Glucose 6-phosphate <=> D-Fructose 6-phosphate (R00771, EC 5.3.1.9). Catalysed by glucose-6-phosphate isomerase: PGI1 (FOA43_000317).
* UDP-glucose + D-Glucose 6-phosphate => alpha,alpha'-Trehalose 6-phosphate. UDP-glucose + alpha-D-Glucose 6-phosphate <=> UDP + alpha,alpha'-Trehalose 6-phosphate (R02737, EC 2.4.1.15). Catalysed by trehalose 6-phosphate synthase: TPS1 (FOA43_000304); trehalose 6-phosphate synthase/phosphatase: FOA43_000424.
* alpha,alpha'-Trehalose 6-phosphate => alpha,alpha-Trehalose. alpha,alpha'-Trehalose 6-phosphate + H2O <=> alpha,alpha-Trehalose + Orthophosphate (R02778, EC 3.1.3.12). Catalysed by trehalose 6-phosphate synthase/phosphatase: FOA43_000424.
* Cellobiose => D-Glucose. Cellobiose + H2O <=> 2 D-Glucose (R00306, EC 3.2.1.21). Catalysed by beta-glucosidase: FOA43_002638, FOA43_002643, FOA43_002656, FOA43_004628, FOA43_000830, FOA43_001954, FOA43_002376.
* Cellodextrin => Cellobiose + D-Glucose. Cellodextrin + (n-2) H2O <=> (n-2) D-Glucose + Cellobiose (R02887, EC 3.2.1.21). Catalysed by beta-glucosidase: FOA43_002638, FOA43_002643, FOA43_002656, FOA43_004628, FOA43_000830, FOA43_001954, FOA43_002376.
* Starch => D-Glucose. Starch + H2O <=> D-Glucose + Starch (R01790, EC 3.2.1.3). Catalysed by glucoamylase: FOA43_004167.
* Dextrin => D-Glucose. Dextrin + H2O <=> D-Glucose + Dextrin (R01791, EC 3.2.1.10, 3.2.1.3). Catalysed by glucoamylase: FOA43_004167; oligo-1,6-glucosidase: IMA3_3 (FOA43_004039), IMA3_1 (FOA43_001174), IMA3_2 (FOA43_001941).
* Sucrose => D-Glucose + D-Fructose. Sucrose + H2O <=> D-Fructose + D-Glucose (R00801, EC 3.2.1.10). Catalysed by oligo-1,6-glucosidase: IMA3_3, IMA3_1, IMA3_2.
* D-Fructose => D-Fructose 6-phosphate. ATP + D-Fructose <=> ADP + D-Fructose 6-phosphate (R00760, EC 2.7.1.1). Catalysed by hexokinase: FOA43_003183, FOA43_003595, FOA43_001978.
* Isomaltose => D-Glucose. Isomaltose + H2O <=> alpha-D-Glucose + D-Glucose (R01718, EC 3.2.1.10). Catalysed by oligo-1,6-glucosidase: IMA3_3, IMA3_1, IMA3_2.
* UDP-glucose => 1,3-beta-D-Glucan. UDP-glucose + 1,3-beta-D-Glucan <=> UDP + 1,3-beta-D-Glucan (R03118, EC 2.4.1.34). Catalysed by 1,3-beta-glucan synthase: FOA43_004164, FOA43_004165, FOA43_001917, GSC2 (FOA43_002204).
* 1,3-beta-D-Glucan => D-Glucose. 1,3-beta-D-Glucan + H2O <=> D-Glucose + 1,3-beta-D-Glucan (R00308, EC 3.2.1.58). Catalysed by glucan 1,3-beta-glucosidase: FOA43_003327, BGL2 (FOA43_004064), FOA43_001203.
* beta-D-Glucoside => D-Glucose. beta-D-Glucoside + H2O <=> D-Glucose + ROH (R03527, EC 3.2.1.21). Catalysed by beta-glucosidase: FOA43_002638, FOA43_002643, FOA43_002656, FOA43_004628, FOA43_000830, FOA43_001954, FOA43_002376.

## Other genes on the map
* FOA43_000413: uncharacterized protein [K22337]

This pathway is Starch and sucrose metabolism - Brettanomyces nanus.
KEGG pathway bnn00500
Class: Metabolism > Carbohydrate metabolism

## Modules complete in this genome
* Glycogen degradation, glycogen => glucose-6P (M00855)
* Glycogen biosynthesis, glucose-1P => glycogen/starch (M00854)
